Organism: Lotus japonicus
Source: MapMan bin assignment (MapMan store resource 543)

Component (1):
lotjagi2g1v0113900

MapMan bin: RNA processing > mRNA silencing > transacting siRNA pathway > DRB4-DRB7.1 dsRNA-binding regulator complex
Identifier: 16.5.1.5
Parent bin: RNA processing > mRNA silencing > transacting siRNA pathway
Child terms with annotated genes: RNA processing > mRNA silencing > transacting siRNA pathway > DRB4-DRB7.1 dsRNA-binding regulator complex > component DRB4 (1)
